DNA replication in Actinomadura physcomitrii

Class: Genetic information processing. Proteins placed by automatic annotation (unreviewed entries).

Member: ribonucleoside-diphosphate reductase (EC 1.17.4.1). Genes: F8568_002225 (A0A6I4M1M0), F8568_002220 (A0A6I4M618)
  a 2'-deoxyribonucleoside 5'-diphosphate + [thioredoxin]-disulfide + H2O = a ribonucleoside 5'-diphosphate + [thioredoxin]-dithiol [RHEA:23252]
